Organism: Thermococcus indicus. Proteins placed by automatic annotation (unreviewed entries).

Member: beta-ribofuranosylphenol 5'-phosphate synthase (EC 2.4.2.54). Genes: FH039_04965 (A0A4Y5SN53)
  5-phospho-alpha-D-ribose 1-diphosphate + 4-hydroxybenzoate + H(+) = 4-(beta-D-ribofuranosyl)phenol 5'-phosphate + CO2 + diphosphate [RHEA:48556]

Pathway: 5,6,7,8-tetrahydromethanopterin biosynthesis (cofactor biosynthesis) in Thermococcus indicus.
